MapMan bin: Phytohormone action > gibberellin > biosynthesis > ent-kaurenoic acid oxidase
Species: Cucumis sativus
Database: MapMan bin assignment (MapMan store resource 536)
Identifier: 11.6.1.4
Parent bin: Phytohormone action > gibberellin > biosynthesis

Genes assigned to this bin (1):
- csav3_4g033930
